# Protein modification > tyrosine sulfation

Organism: Populus trichocarpa
Source: MapMan bin assignment (PLAZA 5.0)

Protein modification > tyrosine sulfation > tyrosyl protein sulfotransferase (1):
LOC7463302

Identifier: 18.6
Parent bin: Protein modification
Child terms with annotated genes: Protein modification > tyrosine sulfation > tyrosyl protein sulfotransferase (1)
